Fatty acid degradation - Nitrosomonas sp. AL212
KEGG pathway nit00071
Organism: Nitrosomonas sp. AL212 (Prokaryotes > Bacteria > Betaproteobacteria > Nitrosomonas)
The steps and any description are KEGG's general ones. This genome's genes are matched to them by orthology.
Class: Metabolism > Lipid metabolism

beta-Oxidation (module M00087, partly present):
1) Palmitoyl-CoA => trans-Hexadec-2-enoyl-CoA. Palmitoyl-CoA + FAD <=> trans-Hexadec-2-enoyl-CoA + FADH2 (R01279, EC 1.3.99.-). Catalysed by acyl-CoA dehydrogenase: NAL212_1477.
2) trans-Hexadec-2-enoyl-CoA <=> (S)-3-Hydroxyhexadecanoyl-CoA. Reaction R04738. No gene is listed for this step.
3) (S)-3-Hydroxyhexadecanoyl-CoA <=> 3-Oxopalmitoyl-CoA. (S)-3-Hydroxyhexadecanoyl-CoA + NAD+ <=> 3-Oxopalmitoyl-CoA + NADH + H+ (R04737, EC 1.1.1.35). Catalysed by 3-hydroxyacyl-CoA dehydrogenase: NAL212_1991.
4) 3-Oxopalmitoyl-CoA <=> Tetradecanoyl-CoA + Acetyl-CoA. Tetradecanoyl-CoA + Acetyl-CoA <=> CoA + 3-Oxopalmitoyl-CoA (R03991, EC 2.3.1.16). Catalysed by acetyl-CoA acyltransferase: NAL212_1990.
5) Tetradecanoyl-CoA => trans-Tetradec-2-enoyl-CoA. Tetradecanoyl-CoA + FAD <=> trans-Tetradec-2-enoyl-CoA + FADH2 (R03990, EC 1.3.99.-). Catalysed by acyl-CoA dehydrogenase: NAL212_1477.
6) trans-Tetradec-2-enoyl-CoA <=> (S)-3-Hydroxytetradecanoyl-CoA. Reaction R04740. No gene is listed for this step.
7) (S)-3-Hydroxytetradecanoyl-CoA <=> 3-Oxotetradecanoyl-CoA. (S)-3-Hydroxytetradecanoyl-CoA + NAD+ <=> 3-Oxotetradecanoyl-CoA + NADH (R04739, EC 1.1.1.35). Catalysed by 3-hydroxyacyl-CoA dehydrogenase: NAL212_1991.
8) 3-Oxotetradecanoyl-CoA <=> Lauroyl-CoA + Acetyl-CoA. Lauroyl-CoA + Acetyl-CoA <=> CoA + 3-Oxotetradecanoyl-CoA (R03858, EC 2.3.1.16). Catalysed by acetyl-CoA acyltransferase: NAL212_1990.
9) Lauroyl-CoA => 2-trans-Dodecenoyl-CoA. Lauroyl-CoA + FAD <=> 2-trans-Dodecenoyl-CoA + FADH2 (R03857, EC 1.3.99.-). Catalysed by acyl-CoA dehydrogenase: NAL212_1477.
10) 2-trans-Dodecenoyl-CoA <=> (S)-3-Hydroxydodecanoyl-CoA. Reaction R04170. No gene is listed for this step.
11) (S)-3-Hydroxydodecanoyl-CoA <=> 3-Oxododecanoyl-CoA. (S)-3-Hydroxydodecanoyl-CoA + NAD+ <=> 3-Oxododecanoyl-CoA + NADH + H+ (R04741, EC 1.1.1.35). Catalysed by 3-hydroxyacyl-CoA dehydrogenase: NAL212_1991.
12) 3-Oxododecanoyl-CoA <=> Decanoyl-CoA + Acetyl-CoA. Decanoyl-CoA + Acetyl-CoA <=> CoA + 3-Oxododecanoyl-CoA (R04742, EC 2.3.1.16). Catalysed by acetyl-CoA acyltransferase: NAL212_1990.
13) Decanoyl-CoA => trans-Dec-2-enoyl-CoA. Decanoyl-CoA + FAD <=> trans-Dec-2-enoyl-CoA + FADH2 (R04754, EC 1.3.99.-). Catalysed by acyl-CoA dehydrogenase: NAL212_1477.
14) trans-Dec-2-enoyl-CoA <=> (S)-Hydroxydecanoyl-CoA. Reaction R04744. No gene is listed for this step.
15) (S)-Hydroxydecanoyl-CoA <=> 3-Oxodecanoyl-CoA. (S)-Hydroxydecanoyl-CoA + NAD+ <=> 3-Oxodecanoyl-CoA + NADH + H+ (R04743, EC 1.1.1.35). Catalysed by 3-hydroxyacyl-CoA dehydrogenase: NAL212_1991.
16) 3-Oxodecanoyl-CoA <=> Octanoyl-CoA + Acetyl-CoA. Octanoyl-CoA + Acetyl-CoA <=> CoA + 3-Oxodecanoyl-CoA (R03778, EC 2.3.1.16). Catalysed by acetyl-CoA acyltransferase: NAL212_1990.
17) Octanoyl-CoA => trans-Oct-2-enoyl-CoA. Octanoyl-CoA + FAD <=> trans-Oct-2-enoyl-CoA + FADH2 (R03777, EC 1.3.99.-). Catalysed by acyl-CoA dehydrogenase: NAL212_1477.
18) trans-Oct-2-enoyl-CoA <=> (S)-3-Hydroxyoctanoyl-CoA. Reaction R04746. No gene is listed for this step.
19) (S)-3-Hydroxyoctanoyl-CoA <=> 3-Oxooctanoyl-CoA. (S)-3-Hydroxyoctanoyl-CoA + NAD+ <=> 3-Oxooctanoyl-CoA + NADH + H+ (R04745, EC 1.1.1.35). Catalysed by 3-hydroxyacyl-CoA dehydrogenase: NAL212_1991.
20) 3-Oxooctanoyl-CoA <=> Hexanoyl-CoA + Acetyl-CoA. Hexanoyl-CoA + Acetyl-CoA <=> CoA + 3-Oxooctanoyl-CoA (R04747, EC 2.3.1.16). Catalysed by acetyl-CoA acyltransferase: NAL212_1990.
21) Hexanoyl-CoA => trans-Hex-2-enoyl-CoA. Hexanoyl-CoA + FAD <=> trans-Hex-2-enoyl-CoA + FADH2 (R04751, EC 1.3.99.-). Catalysed by acyl-CoA dehydrogenase: NAL212_1477.
22) trans-Hex-2-enoyl-CoA <=> (S)-Hydroxyhexanoyl-CoA. Reaction R04749. No gene is listed for this step.
23) (S)-Hydroxyhexanoyl-CoA <=> 3-Oxohexanoyl-CoA. (S)-Hydroxyhexanoyl-CoA + NAD+ <=> 3-Oxohexanoyl-CoA + NADH + H+ (R04748, EC 1.1.1.35). Catalysed by 3-hydroxyacyl-CoA dehydrogenase: NAL212_1991.
24) 3-Oxohexanoyl-CoA <=> Butanoyl-CoA + Acetyl-CoA. Acetyl-CoA + Butanoyl-CoA <=> CoA + 3-Oxohexanoyl-CoA (R01177, EC 2.3.1.16, 2.3.1.9). Catalysed by acetyl-CoA C-acetyltransferase: NAL212_0503; acetyl-CoA acyltransferase: NAL212_1990.
25) Butanoyl-CoA => Crotonoyl-CoA. Butanoyl-CoA + FAD <=> FADH2 + Crotonoyl-CoA (R01175, EC 1.3.99.-). Catalysed by acyl-CoA dehydrogenase: NAL212_1477.
26) Crotonoyl-CoA <=> (S)-3-Hydroxybutanoyl-CoA. Reaction R03026. No gene is listed for this step.
27) (S)-3-Hydroxybutanoyl-CoA <=> Acetoacetyl-CoA. (S)-3-Hydroxybutanoyl-CoA + NAD+ <=> Acetoacetyl-CoA + NADH + H+ (R01975, EC 1.1.1.35). Catalysed by 3-hydroxyacyl-CoA dehydrogenase: NAL212_1991.
28) Acetoacetyl-CoA <=> Acetyl-CoA. 2 Acetyl-CoA <=> CoA + Acetoacetyl-CoA (R00238, EC 2.3.1.16, 2.3.1.9). Catalysed by acetyl-CoA C-acetyltransferase: NAL212_0503; acetyl-CoA acyltransferase: NAL212_1990.

Further reactions:
  Hexadecanoic acid <=> Palmitoyl-CoA. ATP + Hexadecanoic acid + CoA <=> AMP + Palmitoyl-CoA + Diphosphate (R01280, EC 6.2.1.3). Catalysed by long-chain-fatty-acid---CoA ligase: NAL212_1478.
  Primary alcohol <=> Aldehyde. Primary alcohol + NAD+ <=> Aldehyde + NADH + H+ (R00623, EC 1.1.1.1). Catalysed by S-(hydroxymethyl)glutathione dehydrogenase / alcohol dehydrogenase: NAL212_0568.
  Aldehyde <=> Fatty acid. Aldehyde + NAD+ + H2O <=> Fatty acid + NADH + H+ (R00631, EC 1.2.1.3). Catalysed by aldehyde dehydrogenase (NAD+): NAL212_2697.
  Oxidized rubredoxin => Reduced rubredoxin. 2 Reduced rubredoxin + NAD+ + H+ <=> 2 Oxidized rubredoxin + NADH (R02000, EC 1.18.1.1). Catalysed by rubredoxin---NAD+ reductase: NAL212_0762.

Modules complete in this genome:
  beta-Oxidation, acyl-CoA synthesis (M00086)
